A KEGG organism pathway
Organism: Streptomyces californicus (Prokaryotes > Bacteria > Actinomycetota > Streptomyces)
Projected from a reference pathway through KEGG orthologs, so not all of it need apply to this organism.
Only part of this genome's gene assignments is listed here.

## Reactions
Cephalosporin C => (7R)-7-(5-Carboxy-5-oxopentanoyl)aminocephalosporinate. Cephalosporin C + H2O + Oxygen <=> (7R)-7-(5-Carboxy-5-oxopentanoyl)aminocephalosporinate + Ammonia + Hydrogen peroxide (R07400, EC 1.4.3.3). Catalysed by D-amino-acid oxidase: I6J39_31275.
Penicillin => 6-Aminopenicillanate. Penicillin + H2O <=> Carboxylate + 6-Aminopenicillanate (R02170, EC 3.5.1.11). Catalysed by penicillin G amidase: I6J39_13615, I6J39_34650.
Penicillin => Penicilloic acid. Penicillin + H2O <=> Penicilloic acid (R06363, EC 3.5.2.6). Catalysed by beta-lactamase class A: bla (I6J39_32895), I6J39_32905.

This pathway is Penicillin and cephalosporin biosynthesis - Streptomyces californicus.
KEGG pathway scal00311
Class: Metabolism > Biosynthesis of other secondary metabolites

Penicillins (Penams) and cephalosporins (cephems) are beta-lactam antibiotics containing 6-aminopenicillanate (6-APA) and 7-aminocephalosporanate (7-ACA) nuclei, respectively. 6-APA and 7-ACA are key intermediates for a variety of semisynthetic penicillin and cephalosporin derivatives. Penicillins are produced only by fungi, while cephalosporins (including cephamycins) are produced by fungi and bacteria. Both antibiotics are synthesized from L-2-aminoadipate, L-cysteine and L-valine through a common pathway. It starts with the condensation of these three amino acids by the non-ribosomal peptide synthetase to form the tripeptide delta-(L-2-aminoadipyl)-L-cysteinyl-D-valine (ACV). The linear ACV tripeptide is then converted to bicyclic isopenicillin N by isopenicillin N synthase, in which the beta-lactam ring is formed. Isopenicillin N is the branch point of penicillin and cephalosporin pathways.
